Fluorobenzoate degradation - Erwinia tracheiphila
KEGG pathway etp00364
Organism: Erwinia tracheiphila (Prokaryotes > Bacteria > Enterobacteria > Erwinia)
Derived from the reference map by orthology, which does not show that the pathway is active here.
Only part of this genome's gene assignments is listed here.
Class: Metabolism > Xenobiotics biodegradation and metabolism

## Reactions
* 5-Fluoromuconolactone => 2-Maleylacetate. 5-Fluoromuconolactone + H2O <=> 2-Maleylacetate + Hydrofluoric acid (R08120, EC 3.1.1.45). Catalysed by carboxymethylenebutenolidase: LU633_24765.
* 4-Fluoromuconolactone => 2-Maleylacetate. 4-Fluoromuconolactone + H2O <=> 2-Maleylacetate + Hydrofluoric acid (R08121, EC 3.1.1.45). Catalysed by carboxymethylenebutenolidase: LU633_24765.
